Peptidoglycan biosynthesis in Lentibacillus salicampi

Class: Cell wall biogenesis. Proteins placed by automatic annotation (unreviewed entries).

Member: D-alanine--D-alanine ligase (EC 6.3.2.4). Genes: ddlA (E4U82_17275, A0A4Y9A8C8)
  2 D-alanine + ATP = D-alanyl-D-alanine + ADP + phosphate + H(+) [RHEA:11224]
Member: UDP-N-acetylmuramate dehydrogenase (EC 1.3.1.98). Genes: murB (E4U82_17540, A0A4Y9AAS3)
  UDP-N-acetyl-alpha-D-muramate + NADP(+) = UDP-N-acetyl-3-O-(1-carboxyvinyl)-alpha-D-glucosamine + NADPH + H(+) [RHEA:12248]
Member: glutamate racemase (EC 5.1.1.3). Genes: racE (E4U82_03870, A0A4Y9AHS8)
  L-glutamate = D-glutamate [RHEA:12813]
Member: UDP-N-acetylmuramoyl-L-alanine--D-glutamate ligase (EC 6.3.2.9). Genes: murD (E4U82_01200, A0A4Y9AGR4)
  UDP-N-acetyl-alpha-D-muramoyl-L-alanine + D-glutamate + ATP = UDP-N-acetyl-alpha-D-muramoyl-L-alanyl-D-glutamate + ADP + phosphate + H(+) [RHEA:16429]
Member: UDP-N-acetylglucosamine 1-carboxyvinyltransferase (EC 2.5.1.7). Genes: murA (E4U82_13385, A0A4Y9A8T3), murA (E4U82_06845, A0A4Y9AEK0)
  phosphoenolpyruvate + UDP-N-acetyl-alpha-D-glucosamine = UDP-N-acetyl-3-O-(1-carboxyvinyl)-alpha-D-glucosamine + phosphate [RHEA:18681]
Member: UDP-N-acetylmuramate--L-alanine ligase (EC 6.3.2.8). Genes: murC (E4U82_11620, A0A4Y9ACC9)
  UDP-N-acetyl-alpha-D-muramate + L-alanine + ATP = UDP-N-acetyl-alpha-D-muramoyl-L-alanine + ADP + phosphate + H(+) [RHEA:23372]
Member: UDP-N-acetylmuramoyl-L-alanyl-D-glutamate--2,6-diaminopimelate ligase (EC 6.3.2.13). Genes: murE (E4U82_01185, A0A4Y9AFA1)
  UDP-N-acetyl-alpha-D-muramoyl-L-alanyl-D-glutamate + meso-2,6-diaminopimelate + ATP = UDP-N-acetyl-alpha-D-muramoyl-L-alanyl-gamma-D-glutamyl-meso-2,6-diaminopimelate + ADP + phosphate + H(+) [RHEA:23676]
Member: UDP-N-acetylmuramoyl-tripeptide--D-alanyl-D-alanine ligase (EC 6.3.2.10). Genes: murF (E4U82_01190, A0A4Y9AHX4)
  D-alanyl-D-alanine + UDP-N-acetyl-alpha-D-muramoyl-L-alanyl-gamma-D-glutamyl-meso-2,6-diaminopimelate + ATP = UDP-N-acetyl-alpha-D-muramoyl-L-alanyl-gamma-D-glutamyl-meso-2,6-diaminopimeloyl-D-alanyl-D-alanine + ADP + phosphate + H(+) [RHEA:28374]
Member: phospho-N-acetylmuramoyl-pentapeptide-transferase (EC 2.7.8.13). Genes: mraY (E4U82_01195, A0A4Y9AJJ4)
  UDP-N-acetyl-alpha-D-muramoyl-L-alanyl-gamma-D-glutamyl-meso-2,6-diaminopimeloyl-D-alanyl-D-alanine + di-trans,octa-cis-undecaprenyl phosphate = di-trans,octa-cis-undecaprenyl diphospho-N-acetyl-alpha-D-muramoyl-L-alanyl-D-glutamyl-meso-2,6-diaminopimeloyl-D-alanyl-D-alanine + UMP [RHEA:28386]
Member: undecaprenyldiphospho-muramoylpentapeptide beta-N-acetylglucosaminyltransferase (EC 2.4.1.227). Genes: murG (E4U82_14630, A0A4Y9A9A6)
  di-trans,octa-cis-undecaprenyl diphospho-N-acetyl-alpha-D-muramoyl-L-alanyl-D-glutamyl-meso-2,6-diaminopimeloyl-D-alanyl-D-alanine + UDP-N-acetyl-alpha-D-glucosamine = di-trans,octa-cis-undecaprenyl diphospho-[N-acetyl-alpha-D-glucosaminyl-(1->4)]-N-acetyl-alpha-D-muramoyl-L-alanyl-D-glutamyl-meso-2,6-diaminopimeloyl-D-alanyl-D-alanine + UDP + H(+) [RHEA:31227]
Other members. Genes: E4U82_13180 (A0A4Y9AA11), E4U82_05205 (A0A4Y9ACZ9), E4U82_04665 (A0A4Y9AE65), E4U82_01180 (A0A4Y9AFA6), E4U82_03405 (A0A4Y9AFV5), E4U82_01175 (A0A4Y9AHJ9)
